Organism: Rattus norvegicus (translated from human by orthology)
Evidence: text mining, prediction, high-throughput screens or automatic expansion of pathway diagrams; not curated as such by hand

Text-mined or predicted regulation:
- Phosphorylation at Ser83 by Prkca [KEA; PMID 17570479]; Prkce [Sparser; PMID 23612119]
- Phosphorylation at Ser88 by Prkce [Sparser; PMID 23612119]

Target: Fxyd1
Identifier: O08589
Protein name: Phospholemman